TAF4B: predicted functional interactions
Reactome functional interaction network. Organism: Homo sapiens.

TAF4B has a predicted functional interaction (classifier score) with BRD2 (0.91), GTF2A1L (0.91), MED26 (0.91), TAF7L (0.89), TAF8 (0.92), ZNF383 (0.90).